Organism: Carpinus fangiana
Source: MapMan bin assignment (PLAZA 5.0)

Genes assigned to this bin (1):
- Cfa019696

MapMan bin: RNA biosynthesis > RNA polymerase II-dependent transcription > transcription initiation > SNAP snRNA transcription factor complex > component SNAPC4
Identifier: 15.3.3.7.3
Parent bin: RNA biosynthesis > RNA polymerase II-dependent transcription > transcription initiation > SNAP snRNA transcription factor complex
